A KEGG organism pathway
Organism: Sporosarcina sp. P33 (Prokaryotes > Bacteria > Bacilli > Sporosarcina)
Derived from the reference map by orthology, which does not show that the pathway is active here.

[Reaction sequence 1]
Step 1: 5-(2-Hydroxyethyl)-4-methylthiazole => 4-Methyl-5-(2-phosphooxyethyl)thiazole. ATP + 5-(2-Hydroxyethyl)-4-methylthiazole <=> ADP + 4-Methyl-5-(2-phosphooxyethyl)thiazole (R04448, EC 2.7.1.50). Catalysed by hydroxyethylthiazole kinase: SporoP33_08115.
Step 2: New starting compound: 4-Amino-5-hydroxymethyl-2-methylpyrimidine => 4-Amino-2-methyl-5-(phosphooxymethyl)pyrimidine. ATP + 4-Amino-5-hydroxymethyl-2-methylpyrimidine <=> ADP + 4-Amino-2-methyl-5-(phosphooxymethyl)pyrimidine (R03471, EC 2.7.1.49). Catalysed by hydroxymethylpyrimidine/phosphomethylpyrimidine kinase: SporoP33_08120.
Step 3: 4-Amino-2-methyl-5-(phosphooxymethyl)pyrimidine => 4-Amino-5-hydroxymethyl-2-methylpyrimidine diphosphate. ATP + 4-Amino-2-methyl-5-(phosphooxymethyl)pyrimidine <=> ADP + 4-Amino-5-hydroxymethyl-2-methylpyrimidine diphosphate (R04509, EC 2.7.4.7). Catalysed by hydroxymethylpyrimidine/phosphomethylpyrimidine kinase: SporoP33_08120.
Step 4: 4-Amino-5-hydroxymethyl-2-methylpyrimidine diphosphate + 4-Methyl-5-(2-phosphooxyethyl)thiazole => Thiamin monophosphate. 4-Amino-5-hydroxymethyl-2-methylpyrimidine diphosphate + 4-Methyl-5-(2-phosphooxyethyl)thiazole <=> Diphosphate + Thiamin monophosphate (R03223, EC 2.5.1.3). Catalysed by thiamine-phosphate pyrophosphorylase: thiE (SporoP33_08125).

[Reaction sequence 2 (genes listed for only part of it)]
Step 1: Sulfur-carrier protein => Adenylyl-[sulfur-carrier protein]. Sulfur-carrier protein + ATP <=> Adenylyl-[sulfur-carrier protein] + Diphosphate (R07459, EC 2.7.7.73). Catalysed by sulfur carrier protein ThiS adenylyltransferase: SporoP33_10375.
Step 2: Adenylyl-[sulfur-carrier protein] => Thiocarboxy-[sulfur-carrier protein]. [Enzyme]-S-sulfanylcysteine + Adenylyl-[sulfur-carrier protein] + Reduced acceptor <=> AMP + Thiocarboxy-[sulfur-carrier protein] + [Enzyme]-cysteine + Acceptor (R07461, EC 2.8.1.4). Catalysed by tRNA uracil 4-sulfurtransferase: SporoP33_02385.
Step 3: New starting compound: Glycine => Iminoglycine. Glycine + Oxygen <=> Iminoglycine + Hydrogen peroxide (R07463, EC 1.4.3.19). Catalysed by glycine oxidase: SporoP33_11935.
Step 4: 1-Deoxy-D-xylulose 5-phosphate + Iminoglycine + Thiocarboxy-[sulfur-carrier protein] => 2-[(2R,5Z)-2-Carboxy-4-methylthiazol-5(2H)-ylidene]ethyl phosphate. 1-Deoxy-D-xylulose 5-phosphate + Iminoglycine + Thiocarboxy-[sulfur-carrier protein] <=> 2-[(2R,5Z)-2-Carboxy-4-methylthiazol-5(2H)-ylidene]ethyl phosphate + Sulfur-carrier protein + 2 H2O (R10247, EC 2.8.1.10). Catalysed by thiazole synthase: SporoP33_10380.
Step 5: 2-[(2R,5Z)-2-Carboxy-4-methylthiazol-5(2H)-ylidene]ethyl phosphate => 2-(2-Carboxy-4-methylthiazol-5-yl)ethyl phosphate. Reaction R09977. No gene is listed for this step.
Step 6: New starting compound: Aminoimidazole ribotide => 4-Amino-2-methyl-5-(phosphooxymethyl)pyrimidine. Aminoimidazole ribotide + S-Adenosyl-L-methionine <=> 4-Amino-2-methyl-5-(phosphooxymethyl)pyrimidine + 5'-Deoxyadenosine + L-Methionine + Formate + CO (R03472, EC 4.1.99.17). Catalysed by phosphomethylpyrimidine synthase: SporoP33_11940.
Step 7: 4-Amino-2-methyl-5-(phosphooxymethyl)pyrimidine => 4-Amino-5-hydroxymethyl-2-methylpyrimidine diphosphate. Reaction R04509 (SporoP33_08120), as in step 3 of reaction sequence 1.
Step 8: 4-Amino-5-hydroxymethyl-2-methylpyrimidine diphosphate + 2-(2-Carboxy-4-methylthiazol-5-yl)ethyl phosphate => Thiamin monophosphate. 4-Amino-5-hydroxymethyl-2-methylpyrimidine diphosphate + 2-(2-Carboxy-4-methylthiazol-5-yl)ethyl phosphate <=> Thiamin monophosphate + Diphosphate + CO2 (R10712, EC 2.5.1.3). Catalysed by thiamine-phosphate pyrophosphorylase: thiE.
Step 9: Thiamin monophosphate => Thiamin diphosphate. Reaction R00617. No gene is listed for this step.

[Further reactions]
Thiamin monophosphate => Thiamine. Thiamin monophosphate + H2O <=> Thiamine + Orthophosphate (R02135, EC 3.1.3.1). Catalysed by alkaline phosphatase: SporoP33_10585.
Thiamine => Thiamin diphosphate. ATP + Thiamine <=> AMP + Thiamin diphosphate (R00619, EC 2.7.6.2). Catalysed by thiamine pyrophosphokinase: SporoP33_14070.
Thiamin diphosphate => Thiamin triphosphate. Thiamin diphosphate + ADP <=> Thiamin triphosphate + AMP (R11319, EC 2.7.4.3). Catalysed by adenylate kinase: SporoP33_07795.
Thiamine => 4-Amino-5-hydroxymethyl-2-methylpyrimidine + 5-(2-Hydroxyethyl)-4-methylthiazole. Thiamine + H2O <=> 4-Amino-5-hydroxymethyl-2-methylpyrimidine + 5-(2-Hydroxyethyl)-4-methylthiazole + H+ (R02133, EC 3.5.99.2). Catalysed by thiaminase (transcriptional activator TenA): SporoP33_07580.
4-Amino-5-aminomethyl-2-methylpyrimidine => 4-Amino-5-hydroxymethyl-2-methylpyrimidine. 4-Amino-5-aminomethyl-2-methylpyrimidine + H2O <=> 4-Amino-5-hydroxymethyl-2-methylpyrimidine + Ammonia (R09993, EC 3.5.99.2). Catalysed by thiaminase (transcriptional activator TenA): SporoP33_07580.
D-Glyceraldehyde 3-phosphate + Pyruvate => 1-Deoxy-D-xylulose 5-phosphate. Pyruvate + D-Glyceraldehyde 3-phosphate <=> 1-Deoxy-D-xylulose 5-phosphate + CO2 (R05636, EC 2.2.1.7). Catalysed by 1-deoxy-D-xylulose-5-phosphate synthase: SporoP33_00390.
[Enzyme]-cysteine + L-Cysteine => [Enzyme]-S-sulfanylcysteine. [Enzyme]-cysteine + L-Cysteine <=> [Enzyme]-S-sulfanylcysteine + L-Alanine (R07460, EC 2.8.1.7). Catalysed by cysteine desulfurase: SporoP33_02390, SporoP33_15410, SporoP33_15455.

[Other genes on the map]
SporoP33_14060: ribosome small subunit-dependent GTPase

This pathway is Thiamine metabolism - Sporosarcina sp. P33.
KEGG pathway spor00730
Class: Metabolism > Metabolism of cofactors and vitamins

[Modules complete in this genome]
Thiamine salvage pathway, HMP/HET => TMP (M00899)
